Photosynthesis > photophosphorylation > photosystem II > assembly
Petunia axillaris, MapMan bin assignment (PLAZA 5.0)

Identifier: 1.1.1.3
Parent bin: Photosynthesis > photophosphorylation > photosystem II
Child terms with annotated genes: Photosynthesis > photophosphorylation > photosystem II > assembly > assembly factor (LPA1) (1); Photosynthesis > photophosphorylation > photosystem II > assembly > assembly factor (Psb29) (1); Photosynthesis > photophosphorylation > photosystem II > assembly > assembly factor (Psb32) (1); Photosynthesis > photophosphorylation > photosystem II > assembly > stabilizing factor (Psb33) (1); Photosynthesis > photophosphorylation > photosystem II > assembly > assembly factor (PAM68) (2); Photosynthesis > photophosphorylation > photosystem II > assembly > assembly factor (RBD1) (1); Photosynthesis > photophosphorylation > photosystem II > assembly > chaperone-like assembly factor (SCO2/CYO1) (1); Photosynthesis > photophosphorylation > photosystem II > assembly > assembly factor (TerC) (2); Photosynthesis > photophosphorylation > photosystem II > assembly > assembly factor (LTO1) (2); Photosynthesis > photophosphorylation > photosystem II > assembly > psbA-translation activator (HCF173) (1); Photosynthesis > photophosphorylation > photosystem II > assembly > assembly factor (LPA2) (1); Photosynthesis > photophosphorylation > photosystem II > assembly > psbJ/psbN-translation activator (LPE1) (1); Photosynthesis > photophosphorylation > photosystem II > assembly > thioredoxin (TRX-M) (5); Photosynthesis > photophosphorylation > photosystem II > assembly > LHCII-stabilizing factor  (SEP3) (4); Photosynthesis > photophosphorylation > photosystem II > assembly > membrane fusion protein (VIPP) (1); Photosynthesis > photophosphorylation > photosystem II > assembly > thylakoid biogenesis factor (CPSFL1) (1); Photosynthesis > photophosphorylation > photosystem II > assembly > protein-folding catalyst (FKBP20-2) (1); Photosynthesis > photophosphorylation > photosystem II > assembly > assembly factor (LPA3) (1); Photosynthesis > photophosphorylation > photosystem II > assembly > assembly factor (HCF136) (1); Photosynthesis > photophosphorylation > photosystem II > assembly > assembly factor (HCF243) (2); Photosynthesis > photophosphorylation > photosystem II > assembly > HCF244-OHP assembly factor complex (4); Photosynthesis > photophosphorylation > photosystem II > assembly > regulatory protein (Psb27) (2); Photosynthesis > photophosphorylation > photosystem II > assembly > regulatory protein (Psb28) (1)

Photosynthesis > photophosphorylation > photosystem II > assembly > assembly factor (LPA1) (1):
Peaxi162Scf00067g02524

Photosynthesis > photophosphorylation > photosystem II > assembly > assembly factor (Psb29) (1):
Peaxi162Scf00007g02516

Photosynthesis > photophosphorylation > photosystem II > assembly > assembly factor (Psb32) (1):
Peaxi162Scf00434g00329

Photosynthesis > photophosphorylation > photosystem II > assembly > stabilizing factor (Psb33) (1):
Peaxi162Scf00078g00341

Photosynthesis > photophosphorylation > photosystem II > assembly > assembly factor (PAM68) (2):
Peaxi162Scf00876g00412, Peaxi162Scf00444g00223

Photosynthesis > photophosphorylation > photosystem II > assembly > assembly factor (RBD1) (1):
Peaxi162Scf00404g00014

Photosynthesis > photophosphorylation > photosystem II > assembly > chaperone-like assembly factor (SCO2/CYO1) (1):
Peaxi162Scf00016g01823

Photosynthesis > photophosphorylation > photosystem II > assembly > assembly factor (TerC) (2):
Peaxi162Scf00146g01322, Peaxi162Scf00146g01323

Photosynthesis > photophosphorylation > photosystem II > assembly > assembly factor (LTO1) (2):
Peaxi162Scf00300g00017, Peaxi162Scf56132g00003

Photosynthesis > photophosphorylation > photosystem II > assembly > psbA-translation activator (HCF173) (1):
Peaxi162Scf01205g00156

Photosynthesis > photophosphorylation > photosystem II > assembly > assembly factor (LPA2) (1):
Peaxi162Scf00241g00624

Photosynthesis > photophosphorylation > photosystem II > assembly > psbJ/psbN-translation activator (LPE1) (1):
Peaxi162Scf00420g00214

Photosynthesis > photophosphorylation > photosystem II > assembly > thioredoxin (TRX-M) (5):
Peaxi162Scf00000g04014, Peaxi162Scf00016g01936, Peaxi162Scf00027g02614, Peaxi162Scf00069g01330, Peaxi162Scf00206g01013

Photosynthesis > photophosphorylation > photosystem II > assembly > LHCII-stabilizing factor  (SEP3) (4):
Peaxi162Scf00040g00095 Peaxi162Scf00073g00181 Peaxi162Scf00102g00088 Peaxi162Scf00301g00033

Photosynthesis > photophosphorylation > photosystem II > assembly > membrane fusion protein (VIPP) (1):
Peaxi162Scf00074g01833

Photosynthesis > photophosphorylation > photosystem II > assembly > thylakoid biogenesis factor (CPSFL1) (1):
Peaxi162Scf00089g01737

Photosynthesis > photophosphorylation > photosystem II > assembly > protein-folding catalyst (FKBP20-2) (1):
Peaxi162Scf00001g00604

Photosynthesis > photophosphorylation > photosystem II > assembly > assembly factor (LPA3) (1):
Peaxi162Scf00207g00440

Photosynthesis > photophosphorylation > photosystem II > assembly > assembly factor (HCF136) (1):
Peaxi162Scf00363g00317

Photosynthesis > photophosphorylation > photosystem II > assembly > assembly factor (HCF243) (2):
Peaxi162Scf00000g00285, Peaxi162Scf00069g00197

Photosynthesis > photophosphorylation > photosystem II > assembly > HCF244-OHP assembly factor complex (4):
Peaxi162Scf00160g01746 Peaxi162Scf00360g00028 Peaxi162Scf00362g00257 Peaxi162Scf00527g00733

Photosynthesis > photophosphorylation > photosystem II > assembly > regulatory protein (Psb27) (2):
Peaxi162Scf00610g00313, Peaxi162Scf00132g00062

Photosynthesis > photophosphorylation > photosystem II > assembly > regulatory protein (Psb28) (1):
Peaxi162Scf00043g00255
